Methylglyoxal Metabolism in Macrococcus canis KM45013
Subsystem of EMBL GEMs Macrococcus canis KM45013, a genome-scale metabolic model of Macrococcus canis KM45013. It holds 4 reactions and 3 genes.
The model file names no subsystems; reactions are grouped by the subsystem or pathway that their identifiers have in BiGG, VMH, KEGG or MetaCyc, so a group may be only a fragment of its pathway.

- H2O + (R)-S-Lactoylglutathione → Reduced glutathione + H+ + D-Lactate in the cytosol. Hydroxyacylglutathione hydrolase (EC 3.1.2.6), encoded by MCCS_RS07120 [WP_086042734_1].
- H+ + D-Lactaldehyde + Nicotinamide adenine dinucleotide - reduced ⇌ (R)-Propane-1,2-diol + Nicotinamide adenine dinucleotide in the cytosol. Lacaldehyde reductase (R-propane-1,2-diol forming) (EC 1.1.1.77), no gene assigned.
- Dihydroxyacetone phosphate → Methylglyoxal + Phosphate in the cytosol. Methylglyoxal synthase (EC 4.2.3.3), encoded by MCCS_RS03300 [WP_086042008_1] (can also be spontaneous).
- H+ + Methylglyoxal + Nicotinamide adenine dinucleotide phosphate - reduced → Acetol + Nicotinamide adenine dinucleotide phosphate in the cytosol. Aldose reductase (methylglyoxal) (EC 1.1.1.-), encoded by MCCS_RS03205 [WP_086041989_1].

Genes: MCCS_RS03205, MCCS_RS07120, MCCS_RS03300